RHOJ GTPase cycle

Organism: Rattus norvegicus
Source: Reactome R-RNO-9013409

Inferred computationally, by protein orthology, from the curated human pathway; names of forms and residue numbers follow that pathway's proteins.

PMID: 27556037, 14521508, 10967094, 24397187, 22103495, 14631756, 12456725

Parent pathway: RHO GTPase cycle

Steps in order:

Step 1: RHOJ GEFs activate RHOJ
Inputs: RHOJ:GDP [plasma membrane] + GTP [cytosol]
Outputs: GDP [cytosol] + RHOJ:GTP [plasma membrane]
Enzyme or catalyst: RHOJ GEFs [cytosol], guanyl-nucleotide exchange factor activity
Where:
  RHOJ:GDP = complex of GDP, RHOJ
  RHOJ:GTP = complex of RHOJ, GTP
  RHOJ GEFs = any of DOCK8, PREX1, TRIO
PMID: 23255595, 15710388, 15304341, 23029280
Followed by: step 2

Step 2: RHOJ GAPs stimulate RHOJ GTPase activity
Inputs: RHOJ:GTP [plasma membrane] + H2O [cytosol]
Outputs: RHOJ:GDP [plasma membrane] + Pi [cytosol]
Enzyme or catalyst: RHOJ GAPs [cytosol], GTPase activator activity
Where:
  RHOJ GAPs = any of ARHGAP1, ARHGAP26, Arhgap35, ARHGAP5, ARHGAP21, Arhgap32, Depdc1b, OCRL, OPHN1, PIK3R1, PIK3R2, SYDE1
PMID: 31871319, 27481945

Participating genes (16): Arhgap1, Arhgap21, Arhgap26, Arhgap32, Arhgap35, Arhgap5, Depdc1b, Dock8, Ocrl, Ophn1, Pik3r1, Pik3r2, Prex1, Rhoj, Syde1, Trio